Trehalose degradation II

Organism: Eragrostis curvula
Source: Plant Reactome R-ECU-1119601; GO: trehalose catabolic process (GO:0005993)

Inferred computationally, by protein orthology, from the curated rice pathway; names of forms and residue numbers follow that pathway's proteins.

Parent pathway: Carbohydrate metabolism

Steps in order:

1. alpha,alpha-trehalase
H2O + alpha,alpha'-trehalose => 2 beta-D-glucose
Location: cytosol
Catalysed by: Homologues of trehalase (LOC_OS10G37660), alpha,alpha-trehalase activity (EC 3.2.1.28)
Where:
  beta-D-glucose = D-glucopyranose
  Homologues of trehalase (LOC_OS10G37660) = any of EJB05_57087, EJB05_23684, EJB05_46964
Followed by: step 2

2. Glucokinase
beta-D-glucose + ATP => beta-D-glucose-6-phosphate + ADP + H+
Location: cytosol
Catalysed by: Mannokinase, glucokinase activity (EC 2.7.1.2)
Where:
  Mannokinase = any of EJB05_16556, Homologues of HXK10
  Homologues of HXK10 = any of EJB05_35278, EJB05_35279

Genes (6): EJB05_16556, EJB05_23684, EJB05_35278, EJB05_35279, EJB05_46964, EJB05_57087